Purine metabolism in Mycolicibacterium aubagnense
Subsystem of 319707.12 (emmamglass/ProbioticsAndWomensHealth), a genome-scale metabolic model of Mycolicibacterium aubagnense. It holds 94 reactions and 163 genes.
The model file names no subsystems; reactions are grouped by the subsystem or pathway that their identifiers have in BiGG, VMH, KEGG or MetaCyc, so a group may be only a fragment of its pathway.
Identifiers like syf:Synpcc7942_2454 are KEGG genes, often of other species, which seem to stand in for this genome's matching genes.

1. 1-(5'-Phosphoribosyl)-5-Amino-4-Imidazolecarboxamide:Pyrophosphate Phosphoribosyltransferase (rxn03039_c), EC 2.4.2.7
   5-Amino-4-imidazolecarboxyamide + PRPP => AICAR + PPi + H+  (cytosol)
   Genes: syf:Synpcc7942_2454 or mrh:MycrhN_5463

2. 10-Formyltetrahydrofolate:5'-phosphoribosyl-5-amino-4- (rxn27692_c), EC 2.1.2.3
   10-Formyltetrahydrofolate + AICAR <=> FAICAR + Tetrahydrofolate  (cytosol)
   Genes: msa:Mycsm_05278

3. Phosphoribosylglycinamide Formyltransferase (rxn32750_c), EC 2.1.2.2
   10-Formyltetrahydrofolate + GAR <=> H+ + Tetrahydrofolate + N-Formyl-GAR  (cytosol)
   Genes: mrh:MycrhN_1301 or emv:HQR01_02495 or mgi:Mflv_2039 or mthn:4412656_03768

4. Phosphoribosylformylglycinamidine Synthase (rxn32174_c), EC 6.3.5.3
   H2O + ATP + L-Glutamine + N-Formyl-GAR => 5'-Phosphoribosylformylglycinamidine + ADP + Phosphate + L-Glutamate + H+  (cytosol)
   Genes: opr:Ocepr_0685 or hco:LOKO_01542 or taci:TDSAC_1210

5. Phosphoribosylformylglycinamidine Cyclo-Ligase (rxn32851_c), EC 6.3.3.1
   ATP + 5'-Phosphoribosylformylglycinamidine <=> ADP + Phosphate + H+ + AIR  (cytosol)
   Genes: myv:G155_05380

6. 5-Amino-1-(5-Phospho-D-Ribosyl)Imidazole:Carbon-Dioxide Ligase (Adp-Forming) (rxn05114_c), EC 6.3.4.18
   AIR + ATP + H2CO3 => 5-phosphoribosyl-5-carboxyaminoimidazole + ADP + Phosphate + 2 H+  (cytosol)
   Genes: mphl:MPHLCCUG_01616

7. IMP 1,2-hydrolase (decyclizing) (rxn30710_c), EC 2.1.2.3, 3.5.4.10
   FAICAR => H2O + IMP  (cytosol)
   Genes: msa:Mycsm_05278

8. 5'-AMP nucleotidase (rxn30907_c), EC 3.1.3.5, 3.1.3.99
   H2O + IMP <=> Phosphate + Inosine  (cytosol)
   Genes: caqu:CAQU_08040 or bana:BARAN1_0251 or ibu:IB211_02952c

9. Adenosine Deaminase (rxn31942_c), EC 3.5.4.4
   H2O + H+ + Adenosine <=> NH3 + Inosine  (cytosol)
   Genes: msa:Mycsm_01209

10. Inosinase (rxn37600_c), EC 3.2.2.1, 3.2.2.2
   H2O + Inosine <=> HYXN + beta-D-Ribofuranose  (cytosol)
   Genes: mft:XA26_16460

11. Inosine:Phosphate Alpha-D-Ribosyltransferase (rxn01358_c), EC 2.4.2.1, 2.4.2.15
   HYXN + Ribose 1-phosphate => Inosine + Phosphate  (cytosol)
   Genes: mauu:NCTC10437_01313 or myn:MyAD_05910

12. Deoxyinosine:orthophosphate ribosyltransferase (rxn01985_c), EC 2.4.2.1, 2.4.2.4
   HYXN + deoxyribose-1-phosphate => Deoxyinosine + Phosphate  (cytosol)
   Genes: mauu:NCTC10437_01313

13. Deoxyadenosine Aminohydrolase (rxn32204_c), EC 3.5.4.4
   H2O + H+ + Deoxyadenosine <=> NH3 + Deoxyinosine  (cytosol)
   Genes: msa:Mycsm_01209

14. Hypoxanthine:Nad+ Oxidoreductase (rxn32917_c), EC 1.17.1.4
   H2O + NAD + HYXN <=> NADH + H+ + XAN  (cytosol)
   Genes: bsu:BSU32510 or gpo:GPOL_c16980 or myn:MyAD_10140 or mauu:NCTC10437_01916 or myv:G155_18755 or fgi:OP10G_0674

15. Xanthosine:Orthophosphate Ribosyltransferase (rxn33382_c), EC 2.4.2.-, 2.4.2.1
   XAN + Ribose 1-phosphate => Xanthosine + Phosphate  (cytosol)
   Genes: mauu:NCTC10437_01313 or myn:MyAD_05910

16. RXN0-363 (rxn32246_c), EC 3.2.2.1, 3.2.2.8
   H2O + Xanthosine <=> D-Ribose + XAN  (cytosol)
   Genes: mft:XA26_16460

17. Xanthine Dehydrogenase (rxn31779_c), EC 1.1.1.204, 1.17.1.4
   H2O + NAD + XAN <=> NADH + H+ + Urate  (cytosol)
   Genes: bsu:BSU32510 or gpo:GPOL_c16980 or myn:MyAD_10140 or mauu:NCTC10437_01916 or myv:G155_18755 or fgi:OP10G_0674

18. Urate,Nadh:Oxygen Oxidoreductase (5-Hydroxyisourate Forming) (rxn16356_c), EC 1.14.13.113
   Urate + NADH + O2 + H+ => 5-Hydroxyisourate + H2O + NAD  (cytosol)
   Genes: dms:E8L03_16760 or ntp:CRH09_33975 or kgy:EHF36_08190 or gmr:GmarT_00540

19. Hydroxyisourate Hydrolase (rxn35444_c), EC 3.5.2.17
   H2O + 5-Hydroxyisourate <=> 5-Hydroxy-2-oxo-4-ureido-2,5-dihydro-1H-imidazole-5-carboxylate + H+  (cytosol)
   Genes: nad:NCTC11293_00175

20. Allantoin Synthetase (rxn35436_c), EC 4.1.1.-
   H+ + 5-Hydroxy-2-oxo-4-ureido-2,5-dihydro-1H-imidazole-5-carboxylate => Allantoin + CO2  (cytosol)
   Genes: azz:DEW08_20415 or mauu:NCTC10437_05138 or mwa:E4K62_00475

21. (S)(+)-Allantoin racemase (rxn02761_c), EC 5.1.99.3
   Allantoin <=> (R)-Allantoin  (cytosol)
   Genes: msm:MSMEG_5729 or msa:Mycsm_03211

22. URATE-OXIDASE-RXN (rxn35447_c), EC 1.7.3.3
   H2O + O2 + Urate => H2O2 + 5-Hydroxyisourate  (cytosol)
   Genes: aer:AERYTH_00570

23. Xmp:Pyrophosphate Phosphoribosyltransferase (rxn33365_c), EC 2.4.2.22, 2.4.2.8
   PRPP + XAN => PPi + H+ + XMP  (cytosol)
   Genes: mll:B1R94_25780

24. Xanthosine 5'-Phosphate Phosphohydrolase (rxn33762_c), EC 3.1.3.5
   H2O + XMP => Phosphate + Xanthosine  (cytosol)
   Genes: caqu:CAQU_08040 or bana:BARAN1_0251 or ibu:IB211_02952c

25. IMP dehydrogenase (rxn27944_c), EC 1.1.1.205
   H2O + NAD + IMP <=> NADH + H+ + XMP  (cytosol)
   Genes: msg:MSMEI_1564 or aaq:AOC05_12450 or myn:MyAD_15500 or msm:MSMEG_1602 or asla:NCTC11923_01100 or hti:HTIA_2691

26. Gmp Synthetase (rxn27919_c), EC 6.3.4.1, 6.3.5.2
   ATP + NH3 + XMP => PPi + AMP + 3 H+ + GMP  (cytosol)
   Genes: mcht:MCHIJ_51910

27. Guanylate Kinase (rxn32176_c), EC 2.7.4.8
   ATP + H+ + GMP <=> ADP + GDP  (cytosol)
   Genes: mgro:FZ046_18135 or plan:A1s21148_03735

28. 5'-AMP nucleotidase (rxn30908_c), EC 3.1.3.5
   H2O + GMP <=> Phosphate + Guanosine  (cytosol)
   Genes: caqu:CAQU_08040 or bana:BARAN1_0251 or ibu:IB211_02952c

29. Guanosine ribohydrolase (rxn15229_c), EC 3.2.2.1
   H2O + Guanosine <=> Guanine + beta-D-Ribofuranose  (cytosol)
   Genes: mft:XA26_16460

30. Diphosphate 5-Phospho-Alpha-D-Ribosyltransferase (rxn32386_c), EC 2.4.2.22, 2.4.2.7, 2.4.2.8
   Guanine + PRPP => GMP + PPi + H+  (cytosol)
   Genes: syf:Synpcc7942_2454 or mll:B1R94_25780 or mrh:MycrhN_5463

31. Deoxyguanosine:orthophosphate ribosyltransferase (rxn01446_c), EC 2.4.2.1, 2.4.2.4
   deoxyribose-1-phosphate + Guanine => Deoxyguanosine + Phosphate  (cytosol)
   Genes: mauu:NCTC10437_01313

32. dGTP triphosphohydrolase (rxn01352_c), EC 3.1.5.1
   H2O + dGTP <=> Deoxyguanosine + H+ + Triphosphate  (cytosol)
   Genes: mdx:BTO20_12495

33. Purine Nucleoside Phosphorylase (rxn30189_c), EC 2.4.2.1, 2.4.2.15
   Guanine + Ribose 1-phosphate => Guanosine + Phosphate  (cytosol)
   Genes: mauu:NCTC10437_01313 or myn:MyAD_05910

34. Guanine Deaminase (rxn33256_c), EC 3.5.4.3
   H2O + H+ + Guanine => NH3 + XAN  (cytosol)
   Genes: psim:KR76_20825 or rru:Rru_A0650 or bse:Bsel_0248 or cbb:CLD_3280

35. N-Ribosyladenine Ribohydrolase (rxn37586_c), EC 3.2.2.1, 3.2.2.7
   H2O + Adenosine <=> Adenine + beta-D-Ribofuranose  (cytosol)
   Genes: mft:XA26_16460

36. ADENPRIBOSYLTRAN-RXN (rxn38024_c), EC 2.4.2.7, 2.4.2.8
   PRPP + Adenine => PPi + AMP + H+  (cytosol)
   Genes: syf:Synpcc7942_2454 or mll:B1R94_25780 or mrh:MycrhN_5463

37. Purine Nucleoside Phosphorylase (rxn30188_c), EC 2.4.2.1
   Adenosine + Phosphate <=> Adenine + Ribose 1-phosphate  (cytosol)
   Genes: mauu:NCTC10437_01313 or myn:MyAD_05910

38. Deoxyadenosine:orthophosphate ribosyltransferase (rxn01859_c), EC 2.4.2.1
   Adenine + deoxyribose-1-phosphate => Deoxyadenosine + Phosphate  (cytosol)
   Genes: mauu:NCTC10437_01313

39. Amp Phosphoribohydrolase (rxn15018_c), EC 3.2.2.4
   H2O + AMP <=> alpha-D-Ribose 5-phosphate + Adenine  (cytosol)
   Genes: pmul:DR93_1255

40. GMP synthase (rxn38134_c), EC 6.3.5.2
   H2O + ATP + L-Glutamine + XMP => PPi + AMP + L-Glutamate + 3 H+ + GMP  (cytosol)
   Genes: mcht:MCHIJ_51910

41. Hypoxanthine Phosphoribosyltransferase (rxn32969_c), EC 2.4.2.8
   PRPP + HYXN => PPi + H+ + IMP  (cytosol)
   Genes: mll:B1R94_25780

42. ADENYLOSUCCINATE-SYNTHASE-RXN (rxn27686_c), EC 6.3.4.4
   GTP + L-Aspartate + IMP => Phosphate + GDP + 2 H+ + Adenylosuccinate  (cytosol)
   Genes: mvq:MYVA_0513

43. 6-N-(1,2-dicarboxyethyl)AMP AMP-lyase (rxn27708_c), EC 4.3.2.2
   Adenylosuccinate <=> AMP + Fumarate  (cytosol)
   Genes: msg:MSMEI_5689 or splu:LK06_002835

44. 6-N-(1,2-Dicarboxyethyl)Amp Amp-Lyase (rxn35698_c), EC 4.3.2.2
   SAICAR <=> Fumarate + AICAR  (cytosol)
   Genes: msg:MSMEI_5689 or splu:LK06_002835

45. 3.6.4.9-RXN (rxn38233_c), EC 3.6.1.15, 3.6.1.3, 3.6.1.5
   H2O + ATP => ADP + Phosphate + H+  (cytosol)
   Genes: pdx:Psed_6401 or rhq:IM25_18255 or cmq:B840_02390 or mio:AOA12_13680 or hhu:AR456_17355 or gpo:GPOL_c36340 or mana:MAMMFC1_02834 or sen:SACE_6611 or marr:BKP56_13065 or gps:C427_1952 or mear:Mpt1_c00170 or mll:B1R94_18005 or pts:CUJ90_24210 or cfm:BJL90_02685 or mmc:Mmcs_3948 or saf:SULAZ_1426 or amv:ACMV_26200 or rub:GBA63_18945 or aaxa:NCTC10138_00241 or bsca:BBSC_0276

46. Sulfate Adenylyltransferase (rxn33490_c), EC 2.7.7.4
   APS + PPi => Sulfate + ATP  (cytosol)
   Genes: maqu:Maq22A_c18930 or cad:Curi_c25190 or msm:MSMEG_4979 or myn:MyAD_19990 or gak:X907_0578 or myn:MyAD_03765 or brq:CIT40_27720 or mee:DA075_27050 or rpe:RPE_1761 or nde:NIDE0411 or rpc:RPC_4017 or myv:G155_03110

47. Adenylate Cyclase, Nucleus (rxn35429_c), EC 4.6.1.1
   ATP => cAMP + PPi + H+  (cytosol)
   Genes: mgo:AFA91_15880 or mmi:MMAR_1414 or mrd:Mrad2831_5657 or miz:BAB75_15725 or bof:FQV39_14725 or rrs:RoseRS_1638 or fre:Franean1_6440 or oxy:HCG48_15465 or ter:Tery_3412 or mdx:BTO20_32415 or mshg:MSG_02440 or rle:RL2441 or fri:FraEuI1c_6737 or nog:GKE62_09715 or lej:ETW24_18910 or mmc:Mmcs_3025 or aba:Acid345_2395 or lch:Lcho_0045 or msa:Mycsm_05957 or mgro:FZ046_25545 or lfs:HFV01_24045 or msa:Mycsm_03010 or php:PhaeoP97_03272 or mmic:RN08_1798 or lep:Lepto7376_3062 or mauu:NCTC10437_04344 or rhl:LPU83_pLPU83d0820 or emx:FKV68_21460 or msb:LJ00_18780 or msa:Mycsm_03915 or sok:D0B54_19505 or atm:ANT_23640 or rca:Rcas_3177 or rga:RGR602_CH00817

48. Adenosine 3',5'-Phosphate 5'-Nucleotidohydrolase, Nucleus (rxn35432_c), EC 3.1.4.17, 3.1.4.53
   H2O + cAMP => AMP + H+  (cytosol)
   Genes: gba:J421_5144 or fsy:FsymDg_3445 or spun:BFF78_38890 or rfs:C1I64_15250

49. Guanylate Cyclase, Nucleus (rxn35443_c), EC 4.6.1.1, 4.6.1.2
   GTP => cGMP + PPi + H+  (cytosol)
   Genes: mgo:AFA91_15880 or mmi:MMAR_1414 or mrd:Mrad2831_5657 or miz:BAB75_15725 or bof:FQV39_14725 or rrs:RoseRS_1638 or fre:Franean1_6440 or oxy:HCG48_15465 or ter:Tery_3412 or mdx:BTO20_32415 or mshg:MSG_02440 or rle:RL2441 or fri:FraEuI1c_6737 or nog:GKE62_09715 or lej:ETW24_18910 or mmc:Mmcs_3025 or aba:Acid345_2395 or lch:Lcho_0045 or msa:Mycsm_05957 or mgro:FZ046_25545 or lfs:HFV01_24045 or msa:Mycsm_03010 or php:PhaeoP97_03272 or mmic:RN08_1798 or lep:Lepto7376_3062 or mauu:NCTC10437_04344 or rhl:LPU83_pLPU83d0820 or emx:FKV68_21460 or msb:LJ00_18780 or msa:Mycsm_03915 or sok:D0B54_19505 or atm:ANT_23640 or rca:Rcas_3177 or rga:RGR602_CH00817

50. GTP:pyruvate 2-O-phosphotransferase (rxn35442_c), EC 2.7.1.40
   Phosphoenolpyruvate + GDP + H+ <=> Pyruvate + GTP  (cytosol)
   Genes: mdr:MDOR_01350 or mgo:AFA91_23730 or mlp:MLM_2537

51. dATP:pyruvate O2-phosphotransferase (rxn35430_c), EC 2.7.1.40
   dGDP + Phosphoenolpyruvate + H+ <=> dGTP + Pyruvate  (cytosol)
   Genes: mdr:MDOR_01350 or mgo:AFA91_23730 or mlp:MLM_2537

52. dATP:pyruvate 2-O-phosphotransferase (rxn35439_c), EC 2.7.1.40
   dADP + Phosphoenolpyruvate + H+ <=> dATP + Pyruvate  (cytosol)
   Genes: mdr:MDOR_01350 or mgo:AFA91_23730 or mlp:MLM_2537

53. Dadp Phosphotransferase (rxn31847_c), EC 2.7.4.6
   ATP + dADP <=> ADP + dATP  (cytosol)
   Genes: mgro:FZ046_23450

54. 2'-Deoxyguanosine 5'-triphosphate diphosphohydrolase (rxn32974_c), EC 3.6.1.-, 3.6.1.19
   H2O + dGTP => PPi + 2 H+ + dGMP  (cytosol)
   Genes: gct:GC56T3_0826 or myv:G155_21110 or msm:MSMEG_5422

55. Dgmp Phosphotransferase (rxn32939_c), EC 2.7.4.12, 2.7.4.8
   dGMP + ATP + H+ <=> ADP + dGDP  (cytosol)
   Genes: mgro:FZ046_18135 or plan:A1s21148_03735

56. 2'-Deoxyguanosine 5'-diphosphate:oxidized-thioredoxin (rxn30429_c), EC 1.17.4.1
   GDP + trdrd <=> H2O + dGDP + trdox  (cytosol)
   Genes: pzi:CWO85_01355 or myv:G155_11110 or nno:NONO_c67650 or mdx:BTO20_23915 or mkr:MKOR_38700

57. Dgdp Phosphotransferase (rxn33383_c), EC 2.7.4.6
   ATP + dGDP <=> ADP + dGTP  (cytosol)
   Genes: mgro:FZ046_23450

58. 2'-Deoxyadenosine 5'-diphosphate:oxidized-thioredoxin (rxn30428_c), EC 1.17.4.1
   ADP + trdrd <=> H2O + dADP + trdox  (cytosol)
   Genes: pzi:CWO85_01355 or myv:G155_11110 or nno:NONO_c67650 or mdx:BTO20_23915 or mkr:MKOR_38700

59. Atp:Damp Phosphotransferase (rxn32473_c), EC 2.7.4.11, 2.7.4.3
   ATP + H+ + dAMP <=> ADP + dADP  (cytosol)
   Genes: mgro:FZ046_11570

60. 2'-Deoxyguanosine 5'-monophosphate phosphohydrolase (rxn32378_c), EC 3.1.3.5
   H2O + dGMP => Phosphate + Deoxyguanosine  (cytosol)
   Genes: caqu:CAQU_08040 or bana:BARAN1_0251 or ibu:IB211_02952c

61. APS:ATP adenylyltransferase (rxn35431_c), EC 2.7.7.53
   ATP + APS => Sulfate + H+ + AppppA  (cytosol)
   Genes: apb:SAR116_1362 or acto:C3V41_07755 or mmal:CKJ54_13250 or msm:MSMEG_2932

62. Bis(5'-Nucleosyl)-Tetraphosphatase (Symmetrical) (rxn35438_c), EC 3.6.1.41
   AppppA + H2O <=> 2 ADP  (cytosol)
   Genes: vpd:VAPA_1c39750

63. P1,P4-Bis(5'-Adenosyl)-Tetraphosphate Adenylohydrolase (rxn00133_c), EC 3.6.1.17, 3.6.1.61
   H2O + AppppA <=> ATP + AMP + H+  (cytosol)
   Genes: tth:TT_C1859 or tco:Theco_2395

64. ADP:ATP adenylyltransferase (rxn35428_c), EC 2.7.7.53
   ATP + ADP => Phosphate + H+ + AppppA  (cytosol)
   Genes: apb:SAR116_1362 or acto:C3V41_07755 or mmal:CKJ54_13250 or msm:MSMEG_2932

65. Adenylylsulfate Kinase (rxn27688_c), EC 2.7.1.25
   ATP + APS <=> 3-phosphoadenylylsulfate + ADP + H+  (cytosol)
   Genes: cad:Curi_c25190 or myn:MyAD_19990 or gak:X907_0578 or myn:MyAD_03765 or brq:CIT40_27720 or rpe:RPE_1761 or nde:NIDE0411 or rpc:RPC_4017

66. Adp-Ribose Pyrophosphatase (rxn28560_c), EC 3.6.1.-, 3.6.1.13, 3.6.1.21
   ADPribose + H2O => ribose-5-phosphate + AMP + 2 H+  (cytosol)
   Genes: sals:SLNWT_0596 or mta:Moth_1504

67. GTP diphosphohydrolase (diphosphate-forming) (rxn33568_c), EC 3.6.1.19, 3.6.1.8
   H2O + GTP => PPi + 2 H+ + GMP  (cytosol)
   Genes: gct:GC56T3_0826 or myv:G155_21110 or msm:MSMEG_5422

68. P1,P4-Bis(5'-nucleosyl)-tetraphosphate nucleotidohydrolase (rxn02020_c), EC 3.6.1.17
   XppppX + H2O => H+ + XMP + XTP  (cytosol)
   Genes: tth:TT_C1859

69. XTP pyrophosphohydrolase (rxn01962_c), EC 3.6.1.-, 3.6.1.19, 3.6.1.66
   XTP + H2O => XMP + PPi + 2 H+  (cytosol)
   Genes: gct:GC56T3_0826 or myv:G155_21110 or msm:MSMEG_5422

70. Bis(5'-Nucleosyl)-Tetraphosphatase (Asymmetrical) (rxn32324_c), EC 3.6.1.17
   GppppG + H2O => GTP + H+ + GMP  (cytosol)
   Genes: tth:TT_C1859

71. 5'-Nucleotidase (rxn31973_c), EC 3.1.3.5
   H2O + AMP => Phosphate + Adenosine  (cytosol)
   Genes: caqu:CAQU_08040 or bana:BARAN1_0251 or ibu:IB211_02952c

72. ADENOSINE-KINASE-RXN (rxn38020_c), EC 2.7.1.20, 2.7.1.74
   ATP + Adenosine => ADP + AMP + H+  (cytosol)
   Genes: mvq:MYVA_3514

73. 2'-Deoxyadenosine 5'-monophosphate phosphohydrolase (rxn33474_c), EC 3.1.3.5
   dAMP + H2O => Phosphate + Deoxyadenosine  (cytosol)
   Genes: caqu:CAQU_08040 or bana:BARAN1_0251 or ibu:IB211_02952c

74. 5-carboxyamino-1-(5-phospho-D-ribosyl)imidazole carboxymutase (rxn05115_c), EC 5.4.99.18
   5'-Phosphoribosyl-4-carboxy-5-aminoimidazole => H+ + 5-phosphoribosyl-5-carboxyaminoimidazole  (cytosol)
   Genes: mdx:BTO20_26090

75. Allantoinase (rxn19141_c), EC 3.5.2.5
   (S)-(+)-allantoin + H2O => H+ + Allantoate  (cytosol)
   Genes: msa:Mycsm_03210 or ntp:CRH09_25445

76. Allantoate Amidinohydrolase (rxn35433_c), EC 3.5.3.4
   Allantoate + H2O <=> Urea + Ureidoglycolate  (cytosol)
   Genes: mva:Mvan_0935 or mgro:FZ046_15465

77. Glutamine Ribosylpyrophosphate 5-Phosphate Amidotransferase (rxn28100_c), EC 2.4.2.14
   H2O + L-Glutamine + PRPP => PPi + L-Glutamate + H+ + 5-Phosphoribosylamine  (cytosol)
   Genes: mva:Mvan_5114

78. Phosphoribosylglycinamide Synthetase (rxn27916_c), EC 6.3.4.13
   5-Phosphoribosylamine + ATP + Glycine => GAR + ADP + Phosphate + H+  (cytosol)
   Genes: mtw:CQW49_04980 or myn:MyAD_23350

79. Gtp Diphosphokinase (rxn33193_c), EC 2.7.6.5
   ATP + GTP <=> AMP + 2 H+ + Guanosine 5'-triphosphate,3'-diphosphate  (cytosol)
   Genes: mva:Mvan_2587

80. Guanosine-5'-Triphosphate,3'-Diphosphate Pyrophosphatase (rxn33412_c), EC 3.6.1.11, 3.6.1.40
   Guanosine 5'-triphosphate,3'-diphosphate + H2O => Guanosine 3',5'-bis(diphosphate) + Phosphate + H+  (cytosol)
   Genes: ckp:ckrop_0553 or mgro:FZ046_00030 or mgro:FZ046_09650

81. Guanosine-3',5'-bis(diphosphate) 3'-pyrophosphohydrolase (rxn33062_c), EC 3.1.7.2
   H2O + Guanosine 3',5'-bis(diphosphate) => PPi + GDP  (cytosol)
   Genes: mva:Mvan_2587

82. ATP:IDP phosphotransferase (rxn33573_c), EC 2.7.4.6
   ATP + IDP <=> ADP + ITP  (cytosol)
   Genes: mgro:FZ046_23450

83. Inosine 5'-triphosphate pyrophosphohydrolase (rxn32148_c), EC 3.6.1.-, 3.6.1.19, 3.6.1.8
   ITP + H2O => IMP + PPi + 2 H+  (cytosol)
   Genes: gct:GC56T3_0826 or myv:G155_21110 or msm:MSMEG_5422

84. ATP:ADP phosphatransferase (rxn14393_c)
   =>
   Genes: mgro:FZ046_23450 Closed in the default model.

85. Gdp Phosphotransferase (rxn33024_c), EC 2.7.4.6
   ATP + GDP <=> ADP + GTP  (cytosol)
   Genes: mgro:FZ046_23450

86. Atp:Didp Phosphotransferase (rxn02517_c), EC 2.7.4.6
   dIDP + ATP <=> dITP + ADP  (cytosol)
   Genes: mgro:FZ046_23450

87. 2'-Deoxyinosine-5'-triphosphate pyrophosphohydrolase (rxn02518_c), EC 3.6.1.-, 3.6.1.19
   dITP + H2O => dIMP + PPi + 2 H+  (cytosol)
   Genes: gct:GC56T3_0826 or myv:G155_21110 or msm:MSMEG_5422

88. Ureidoglycine Aminohydrolase (rxn32842_c), EC 3.5.3.-, 3.5.3.26
   Ureidoglycine + H2O => NH3 + Ureidoglycolate  (cytosol)
   Genes: psee:FRP1_03155

89. Phosphoribosylaminoimidazole-Succinocarboxamide Synthetase (rxn37546_c), EC 6.3.2.6
   ATP + L-Aspartate + 5'-Phosphoribosyl-4-carboxy-5-aminoimidazole => ADP + Phosphate + 2 H+ + SAICAR  (cytosol)
   Genes: pra:PALO_01055 or mll:B1R94_24490

90. 2',3'-Cyclic GMP 3'-nucleotidohydrolase (rxn19339_c), EC 3.1.4.16
   2',3'-Cyclic GMP + H2O <=> Gp + H+  (cytosol)
   Genes: ibu:IB211_02952c

91. 3'-nucleotidase (GMP) (rxn17765_c), EC 3.1.3.6
   H2O + Gp => Phosphate + Guanosine  (cytosol)
   Genes: ibu:IB211_02952c

92. 2',3'-Cyclic AMP 3'-nucleotidohydrolase (rxn19338_c), EC 3.1.4.16
   2',3'-Cyclic AMP + H2O <=> 3'-AMP + H+  (cytosol)
   Genes: ibu:IB211_02952c

93. 3'-Adenosine monophosphate phosphohydrolase (rxn17763_c), EC 3.1.3.6
   H2O + 3'-AMP => Phosphate + Adenosine  (cytosol)
   Genes: ibu:IB211_02952c

94. Adenylokinase (rxn27685_c), EC 2.7.4.3
   ATP + AMP + H+ <=> 2 ADP  (cytosol)
   Genes: mgro:FZ046_11570

Genes: syf:Synpcc7942_2454, mll:B1R94_25780, mrh:MycrhN_5463, vpd:VAPA_1c39750, mauu:NCTC10437_01313, myn:MyAD_05910, pdx:Psed_6401, rhq:IM25_18255, cmq:B840_02390, mio:AOA12_13680, hhu:AR456_17355, gpo:GPOL_c36340, mana:MAMMFC1_02834, sen:SACE_6611, marr:BKP56_13065, gps:C427_1952, mear:Mpt1_c00170, mll:B1R94_18005, pts:CUJ90_24210, cfm:BJL90_02685, mmc:Mmcs_3948, saf:SULAZ_1426, amv:ACMV_26200, rub:GBA63_18945, aaxa:NCTC10138_00241, bsca:BBSC_0276, maqu:Maq22A_c18930, cad:Curi_c25190, msm:MSMEG_4979, myn:MyAD_19990, gak:X907_0578, myn:MyAD_03765, brq:CIT40_27720, mee:DA075_27050, rpe:RPE_1761, nde:NIDE0411, rpc:RPC_4017, myv:G155_03110, ckp:ckrop_0553, mgro:FZ046_00030, mgro:FZ046_09650, mva:Mvan_0935, mgro:FZ046_15465, mgo:AFA91_15880, mmi:MMAR_1414, mrd:Mrad2831_5657, miz:BAB75_15725, bof:FQV39_14725, rrs:RoseRS_1638, fre:Franean1_6440, oxy:HCG48_15465, ter:Tery_3412, mdx:BTO20_32415, mshg:MSG_02440, rle:RL2441, fri:FraEuI1c_6737, nog:GKE62_09715, lej:ETW24_18910, mmc:Mmcs_3025, aba:Acid345_2395, lch:Lcho_0045, msa:Mycsm_05957, mgro:FZ046_25545, lfs:HFV01_24045, msa:Mycsm_03010, php:PhaeoP97_03272, mmic:RN08_1798, lep:Lepto7376_3062, mauu:NCTC10437_04344, rhl:LPU83_pLPU83d0820, emx:FKV68_21460, msb:LJ00_18780, msa:Mycsm_03915, sok:D0B54_19505, atm:ANT_23640, rca:Rcas_3177, rga:RGR602_CH00817, mdr:MDOR_01350, mgo:AFA91_23730, mlp:MLM_2537, gba:J421_5144, fsy:FsymDg_3445, spun:BFF78_38890, rfs:C1I64_15250, apb:SAR116_1362, acto:C3V41_07755, mmal:CKJ54_13250, msm:MSMEG_2932, pzi:CWO85_01355, myv:G155_11110, nno:NONO_c67650, mdx:BTO20_23915, mkr:MKOR_38700, mgro:FZ046_18135, plan:A1s21148_03735, sals:SLNWT_0596, mta:Moth_1504, dms:E8L03_16760, ntp:CRH09_33975, kgy:EHF36_08190, gmr:GmarT_00540, mtw:CQW49_04980, myn:MyAD_23350, gct:GC56T3_0826, myv:G155_21110, msm:MSMEG_5422, bsu:BSU32510, gpo:GPOL_c16980, myn:MyAD_10140, mauu:NCTC10437_01916, myv:G155_18755, fgi:OP10G_0674, mphl:MPHLCCUG_01616, tth:TT_C1859, tco:Theco_2395, pmul:DR93_1255, msa:Mycsm_01209, nad:NCTC11293_00175, mrh:MycrhN_1301, emv:HQR01_02495, mgi:Mflv_2039, mthn:4412656_03768, psim:KR76_20825, rru:Rru_A0650, bse:Bsel_0248, cbb:CLD_3280, msa:Mycsm_05278, mdx:BTO20_12495, caqu:CAQU_08040, bana:BARAN1_0251, ibu:IB211_02952c, opr:Ocepr_0685, hco:LOKO_01542, taci:TDSAC_1210, myv:G155_05380, msg:MSMEI_1564, aaq:AOC05_12450, myn:MyAD_15500, msm:MSMEG_1602, asla:NCTC11923_01100, hti:HTIA_2691, mdx:BTO20_26090, msa:Mycsm_03210, ntp:CRH09_25445, mva:Mvan_5114, azz:DEW08_20415, mauu:NCTC10437_05138, mwa:E4K62_00475, mcht:MCHIJ_51910, mva:Mvan_2587, msg:MSMEI_5689, splu:LK06_002835, msm:MSMEG_5729, msa:Mycsm_03211, mgro:FZ046_23450, aer:AERYTH_00570, mvq:MYVA_3514, psee:FRP1_03155, pra:PALO_01055, mll:B1R94_24490, mft:XA26_16460, mgro:FZ046_11570, mvq:MYVA_0513